One subsystem of AGORA2 Enterococcus sp C1, a genome-scale metabolic model of Enterococcus sp C1, version 2.01: 4 reactions and 3 genes.

- (S)-2-Acetolactate + H+ => (R)-Acetoin + CO2 in the cytosol. acetolactate decarboxylase (EC 4.1.1.5), encoded by YS9_RS01530.
- R R 2 3 Butanediol + NAD+ <=> (R)-Acetoin + H+ + NADH in the cytosol. R R butanediol dehydrogenase (EC 1.1.1.4), encoded by YS9_RS04885.
- (S,S)-2,3-Butanediol + NAD+ <=> (S)-Acetoin + H+ + NADH in the cytosol. (S,S)-Butane-2,3-diol:NAD+ oxidoreductase (EC 1.1.1.76), encoded by YS9_RS04885.
- H2O + NADP+ + Succinic semialdehyde <=> 2 H+ + NADPH + Succinate in the cytosol. succinate-semialdehyde dehydrogenase (NADP), reversible (EC 1.2.1.16), encoded by YS9_RS16000.

Subsystem: Butanoate metabolism